A KEGG organism pathway
Organism: Apostichopus japonicus (Japanese sea cucumber) (Eukaryotes > Animals > other Deuterostomes > Echinoderms)
Derived from the reference map by orthology, which does not show that the pathway is active here.
Only part of this genome's gene assignments is listed here.

Genes
  139966820: heat shock cognate 71 kDa protein-like [K03283]
  139966839: heat shock cognate 71 kDa protein-like [K03283]
  139967392: heat shock 70 kDa protein-like isoform X1 [K03283]
  139969038: heat shock cognate 71 kDa protein-like [K03283]
  139969042: heat shock cognate 71 kDa protein-like isoform X1 [K03283]
  139970719: heat shock 70 kDa protein IV-like [K03283]
  139970740: heat shock 70 kDa protein IV-like [K03283]
  139971322: SNW domain-containing protein 1 [K06063]
  139974038: peptidyl-prolyl cis-trans isomerase E-like [K09564; EC 5.2.1.8]
  139976227: peptidyl-prolyl cis-trans isomerase H-like [K09567; EC 5.2.1.8]
  139980862: pre-mRNA-processing factor 19-like [K10599; EC 2.3.2.27]
  139965628: small nuclear ribonucleoprotein B and B' [K11086]
  139965518: small nuclear ribonucleoprotein D1 [K11087]
  139981179: small nuclear ribonucleoprotein D3 [K11088]
  139982881: U1 small nuclear ribonucleoprotein A [K11091]
  139975257: U2 small nuclear ribonucleoprotein A' [K11092]
  139969675: U1 small nuclear ribonucleoprotein 70kDa [K11093]
  139971334: small nuclear ribonucleoprotein D2 [K11096]
  139976888: small nuclear ribonucleoprotein E [K11097]
  139962233: small nuclear ribonucleoprotein F [K11098]
  139970851: U4/U6.U5 tri-snRNP-associated protein 1 [K11984]
  139963354: U6 snRNA-associated Sm-like protein LSm2 [K12621]
  139962210: U6 snRNA-associated Sm-like protein LSm3 [K12622]
  139976950: U6 snRNA-associated Sm-like protein LSm4 [K12623]
  139964787: U6 snRNA-associated Sm-like protein LSm5 [K12624]
  139978278: U6 snRNA-associated Sm-like protein LSm6 [K12625]
  139966775: U6 snRNA-associated Sm-like protein LSm7 [K12626]
  139962232: U6 snRNA-associated Sm-like protein LSm8 [K12627]
  139963543: U4/U6 small nuclear ribonucleoprotein PRP4 [K12662]
  139961016: peptidyl-prolyl cis-trans isomerase-like 1 [K12733; EC 5.2.1.8]
  139963986: probable ATP-dependent RNA helicase DDX46 [K12811; EC 5.6.2.7]
  139964209: spliceosome RNA helicase DDX39B [K12812; EC 5.6.2.7]
  139964294: pre-mRNA-splicing factor ATP-dependent RNA helicase DHX16-like [K12813; EC 5.6.2.6]
  139963193: pre-mRNA-splicing factor ATP-dependent RNA helicase PRP16-like [K12815; EC 5.6.2.6]
  139962975: pre-mRNA-processing factor 17 [K12816]
  139960857: pre-mRNA-splicing factor 18 [K12817]
  139959112: ATP-dependent RNA helicase DHX8-like [K12818; EC 5.6.2.6]
  139967948: pre-mRNA-processing factor SLU7 [K12819]
  139967504: putative pre-mRNA-splicing factor ATP-dependent RNA helicase PRP1 [K12820; EC 5.6.2.6]
  139959024: pre-mRNA-processing factor 40 [K12821]
  139971634: RNA-binding protein 25 [K12822]
  139960384: uncharacterized protein isoform X1 [K12823; EC 5.6.2.7]
  139968048: transcription elongation regulator 1 [K12824]
  139982694: splicing factor 3A subunit 1 [K12825]
  139983092: splicing factor 3A subunit 2 [K12826]
  139963238: splicing factor 3A subunit 3 [K12827]
  139958846: splicing factor 3B subunit 1 [K12828]
  139970824: splicing factor 3B subunit 2 [K12829]
  139965361: splicing factor 3B subunit 3 [K12830]
  139976024: splicing factor 3B subunit 4 [K12831]
  139954987: pre-mRNA branch site protein p14 [K12833]
  139959477: PHD finger-like domain-containing protein 5A [K12834]
  139958416: ATP-dependent RNA helicase DDX42-like [K12835; EC 5.6.2.7]
  139978072: splicing factor U2AF 35 kDa subunit [K12836]
  139959766: splicing factor U2AF 65 kDa subunit [K12837]
  139967837: poly(U)-binding-splicing factor PUF60 [K12838]
  139984035: survival of motor neuron-related-splicing factor 30 [K12839]
  139962021: splicing factor 45 [K12840]
  139974771: U2-associated protein SR140 [K12842]
  139966526: U4/U6 small nuclear ribonucleoprotein PRP3 [K12843]
  139959877: U4/U6 small nuclear ribonucleoprotein PRP31 [K12844]
  139960280: U4/U6 small nuclear ribonucleoprotein SNU13 [K12845]
  139967515: U4/U6.U5 tri-snRNP-associated protein 3 [K12846]
  139969167: U4/U6.U5 tri-snRNP-associated protein 2 [K12847]
  139979843: U4/U6.U5 tri-snRNP component SNU23 [K12848]
  139963401: pre-mRNA-splicing factor 38B [K12850]
  139958610: 116 kDa U5 small nuclear ribonucleoprotein component [K12852]
  139967461: U5 small nuclear ribonucleoprotein 200 kDa helicase-like isoform X1 [K12854; EC 5.6.2.6]
  139965917: pre-mRNA-processing factor 6 [K12855]
  139981686: pre-mRNA-processing factor 8 [K12856]
  139984105: Prp8 binding protein [K12857]
  139959113: probable ATP-dependent RNA helicase DDX23 [K12858; EC 5.6.2.7]
  139970221: U5 snRNP protein, DIM1 family [K12859]
  139962487: pre-mRNA-splicing factor CDC5/CEF1 [K12860]
  139976444: pre-mRNA-splicing factor SPF27 [K12861]
  139979661: pleiotropic regulator 1 [K12862]
  139974815: protein CWC15 [K12863]
  139965363: beta-catenin-like protein 1 [K12864]
  139961804: polyglutamine-binding protein 1 [K12865]
  139960042: WW domain-binding protein 11 [K12866]
  139963595: pre-mRNA-splicing factor SYF1 [K12867]
  139962489: pre-mRNA-splicing factor SYF2 [K12868]
  139970717: crooked neck [K12869]
  139962017: pre-mRNA-splicing factor ISY1 [K12870]
  139966584: coiled-coil domain-containing protein 12 [K12871]
  139969034: pre-mRNA-splicing factor RBM22/SLT11 [K12872]
  139959830: bud site selection protein 31 [K12873]
  139970655: intron-binding protein aquarius [K12874]
  139978508: RNA-binding protein 8A [K12876]
  139962409: protein mago nashi [K12877]
  139980197: THO complex subunit 2 [K12879]
  139967605: THO complex subunit 3 [K12880]
  139959594: THO complex subunit 4 [K12881]
  139978746: nuclear cap-binding protein subunit 1 [K12882]
  139979172: heterogeneous nuclear ribonucleoprotein K [K12886]
  139960522: serine/arginine-rich splicing factor 2/8 [K12891]
  139969170: serine/arginine-rich splicing factor 3 [K12892]
  139971331: serine/arginine-rich splicing factor 4-like isoform X1 [K12893]
  139959096: transformer-2 protein [K12897]
  139971260: eukaryotic initiation factor 4A-III [K13025; EC 5.6.2.7]
  139984657: splicing factor 1 [K13095]
  139961805: G patch domain and KOW motifs-containing protein [K13101]
  139976938: pre-mRNA-splicing factor CWC26 [K13106]
  139975424: RNA-binding motif protein, X-linked 2 [K13107]
  139963011: smad nuclear-interacting protein 1 [K13108]
  139981367: THO complex subunit 5 [K13174]
  139980675: THO complex subunit 6 [K13175]
  139961149: THO complex subunit 7 [K13176]
  139963308: U2 spliceosomal RNA [K14277]
  139983846: U2 spliceosomal RNA [K14277]
  139983850: U2 spliceosomal RNA [K14277]
  139983851: U2 spliceosomal RNA [K14277]
  139983853: U2 spliceosomal RNA [K14277]
  139983916: U2 spliceosomal RNA [K14277]
  139983953: U2 spliceosomal RNA [K14277]
  139983970: U2 spliceosomal RNA [K14277]
  139983972: U2 spliceosomal RNA [K14277]
  139983973: U2 spliceosomal RNA [K14277]
  139983979: U2 spliceosomal RNA [K14277]
  139983984: U2 spliceosomal RNA [K14277]
  139983985: U2 spliceosomal RNA [K14277]
  139983988: U2 spliceosomal RNA [K14277]
  139983989: U2 spliceosomal RNA [K14277]
  139964891: pre-mRNA-splicing factor CWC25 [K28450]
  139977061: splicing factor YJU2 [K28527]

Name of this pathway: Spliceosome - Apostichopus japonicus (Japanese sea cucumber)
KEGG pathway ajj03040
Class: Genetic Information Processing > Transcription
